Organism: Homo sapiens
Evidence: text mining, prediction, high-throughput screens or automatic expansion of pathway diagrams; not curated as such by hand

Text-mined or predicted regulation:
1. Transcription factors without a cited paper, each regulates transcription of [this gene product]: CEBPA, E2F1, EGR1, ESR1, FOXA1, GATA3, HNF4A, STAT1, TFAP2C [PAZAR, DoRothEA confidence D]

Target: KIAA1958
Identifier: Q8N8K9
Protein name: Uncharacterized protein KIAA1958